Organism: Actinidia chinensis
Source: MapMan bin assignment (PLAZA 5.0)

U1 small nuclear ribonucleoprotein particle (16):
Actinidia00703, Actinidia01706, Actinidia02440, Actinidia03266, Actinidia04315, Actinidia08168, Actinidia10220, Actinidia19177, Actinidia19493, Actinidia21041, Actinidia23696, Actinidia26723, Actinidia30129, Actinidia31779, Actinidia32142, Actinidia37548

Small nuclear ribonucleoprotein particle (43):
Actinidia00820, Actinidia01635, Actinidia01901, Actinidia02152, Actinidia02986, Actinidia05385, Actinidia06681, Actinidia07282, Actinidia08639, Actinidia08921, Actinidia11330, Actinidia11350, Actinidia13472, Actinidia13589, Actinidia13851, Actinidia14137, Actinidia14408, Actinidia15550, Actinidia19171, Actinidia19172, Actinidia21041, Actinidia23116, Actinidia23854, Actinidia26194, Actinidia26801,
Actinidia27174, Actinidia28117, Actinidia29205, Actinidia31313, Actinidia32476, Actinidia34105, Actinidia34211, Actinidia34459, Actinidia34482, Actinidia35650, Actinidia35651, Actinidia36546, Actinidia36852, Actinidia38769, Actinidia38789, Actinidia39452, Actinidia39881, Actinidia39908

U4/U6 small nuclear ribonucleoprotein particle (13):
Actinidia21993, Actinidia18961, Actinidia35062, Actinidia02998, Actinidia07428, Actinidia38222, Actinidia39194, Actinidia40466, Actinidia10427, Actinidia26394, Actinidia01416, Actinidia01708, Actinidia13164

U5 small nuclear ribonucleoprotein particle (5):
Actinidia09866, Actinidia11048, Actinidia15757, Actinidia27124, Actinidia28377

U4/U6 U5 small nuclear ribonucleoprotein particle (7):
Actinidia01312, Actinidia02998, Actinidia11885, Actinidia16851, Actinidia35528, Actinidia38222, Actinidia39270

MapMan bin: RNA processing > pre-mRNA splicing > U2-type-intron-specific major spliceosome
Identifier: 16.2.1
Parent bin: RNA processing > pre-mRNA splicing
Child terms with annotated genes: RNA processing > pre-mRNA splicing > U2-type-intron-specific major spliceosome > U1 small nuclear ribonucleoprotein particle (snRNP) (16); RNA processing > pre-mRNA splicing > U2-type-intron-specific major spliceosome > U2 small nuclear ribonucleoprotein particle (snRNP) (43); RNA processing > pre-mRNA splicing > U2-type-intron-specific major spliceosome > U4/U6 small nuclear ribonucleoprotein particle (snRNP) (13); RNA processing > pre-mRNA splicing > U2-type-intron-specific major spliceosome > U5 small nuclear ribonucleoprotein particle (snRNP) (5); RNA processing > pre-mRNA splicing > U2-type-intron-specific major spliceosome > U4/U6 U5 small nuclear ribonucleoprotein particle (snRNP) (7)
